Organism: Monilinia vaccinii-corymbosi. Proteins placed by automatic annotation (unreviewed entries).

Member: molybdopterin synthase sulfurtransferase (EC 2.8.1.11); molybdopterin-synthase adenylyltransferase (EC 2.7.7.80). Genes: uba4 (DSL72_008196, A0A8A3PKA3)
  [molybdopterin-synthase sulfur-carrier protein]-C-terminal Gly-Gly-AMP + S-sulfanyl-L-cysteinyl-[cysteine desulfurase] + AH2 = [molybdopterin-synthase sulfur-carrier protein]-C-terminal-Gly-aminoethanethioate + L-cysteinyl-[cysteine desulfurase] + A + AMP + 2 H(+) [RHEA:48612]
  [molybdopterin-synthase sulfur-carrier protein]-C-terminal Gly-Gly + ATP + H(+) = [molybdopterin-synthase sulfur-carrier protein]-C-terminal Gly-Gly-AMP + diphosphate [RHEA:43616]
Member: tRNA carboxymethyluridine synthase (EC 2.3.1.311). Genes: DSL72_000014 (A0A8A3P1W5)
  uridine(34) in tRNA + acetyl-CoA + S-adenosyl-L-methionine + H2O = 5-(carboxymethyl)uridine(34) in tRNA + 5'-deoxyadenosine + L-methionine + CoA + 2 H(+) [RHEA:61020]
Other members. Genes: DSL72_003840 (A0A8A3P2D3), URM1 (DSL72_003832, A0A8A3P6J8), DSL72_003842 (A0A8A3P6K3), DSL72_001088 (A0A8A3P7A3), DSL72_005871 (A0A8A3PH04), NCS6 (DSL72_007540, A0A8A3PI22), NCS2 (DSL72_009255, A0A8A3PQN0)

Pathway: 5-methoxycarbonylmethyl-2-thiouridine-tRNA biosynthesis (trna modification) in Monilinia vaccinii-corymbosi.
